Glyoxylate Metabolism in Rhodanobacter spathiphylli B39
Subsystem of EMBL GEMs Rhodanobacter spathiphylli B39, a genome-scale metabolic model of Rhodanobacter spathiphylli B39. It holds 3 reactions and 2 genes.
The model file names no subsystems; reactions are grouped by the subsystem or pathway that their identifiers have in BiGG, VMH, KEGG or MetaCyc, so a group may be only a fragment of its pathway.

1. Glycerate kinase (GLYCK), EC 2.7.1.31
   ATP + (R)-Glycerate -> 3-Phospho-D-glycerate + ADP + H+  (cytosol)
   Genes: WP_007810025.1

2. Glycolate dehydrogenase (NAD) (GLYCLTDx), EC 1.1.1.79
   Glyoxylate + H+ + Nicotinamide adenine dinucleotide - reduced -> Glycolate + Nicotinamide adenine dinucleotide  (cytosol)
   Genes: WP_007805010.1

3. Glycolate dehydrogenase (NADP) (GLYCLTDy), EC 1.1.1.79
   Glyoxylate + H+ + Nicotinamide adenine dinucleotide phosphate - reduced -> Glycolate + Nicotinamide adenine dinucleotide phosphate  (cytosol)
   Genes: WP_007805010.1

Genes: WP_007810025.1, WP_007805010.1